Cysteine and methionine metabolism - Zhongshania aliphaticivorans
KEGG pathway zal00270
Organism: Zhongshania aliphaticivorans (Prokaryotes > Bacteria > other Gammaproteobacteria > Zhongshania)
The steps and any description are KEGG's general ones. This genome's genes are matched to them by orthology.
Only part of this genome's gene assignments is listed here.
Class: Metabolism > Amino acid metabolism

[Cysteine biosynthesis, serine => cysteine (module M00021, complete in this genome)]
1. L-Serine <=> O-Acetyl-L-serine. L-Serine + Acetyl-CoA <=> O-Acetyl-L-serine + CoA (R00586, EC 2.3.1.30). Catalysed by serine O-acetyltransferase: AZF00_04350, AZF00_15165.
2. O-Acetyl-L-serine + Hydrogen sulfide => L-Cysteine. O-Acetyl-L-serine + Hydrogen sulfide <=> L-Cysteine + Acetate (R00897, EC 2.5.1.47). Catalysed by cysteine synthase: AZF00_04840, AZF00_07755.

[Methionine salvage pathway (module M00034, partly present)]
1. L-Methionine => S-Adenosyl-L-methionine. Orthophosphate + Diphosphate + S-Adenosyl-L-methionine <=> ATP + L-Methionine + H2O (R00177, EC 2.5.1.6). Catalysed by S-adenosylmethionine synthetase: AZF00_01320.
2. S-Adenosyl-L-methionine => S-Adenosylmethioninamine. S-Adenosyl-L-methionine + H+ <=> S-Adenosylmethioninamine + CO2 (R00178, EC 4.1.1.50). Catalysed by S-adenosylmethionine decarboxylase: AZF00_11905.
3. S-Adenosylmethioninamine => 5'-Methylthioadenosine. S-Adenosylmethioninamine + Putrescine <=> 5'-Methylthioadenosine + Spermidine (R01920, EC 2.5.1.16). Catalysed by spermidine synthase: AZF00_11910.
4. 5'-Methylthioadenosine => 5-Methylthio-D-ribose. Reaction R01401.
5. 5-Methylthio-D-ribose => S-Methyl-5-thio-D-ribose 1-phosphate. Reaction R04143.
Alternative to steps 4-5: 5'-Methylthioadenosine => S-Methyl-5-thio-D-ribose 1-phosphate. 5'-Methylthioadenosine + Orthophosphate <=> Adenine + S-Methyl-5-thio-D-ribose 1-phosphate (R01402, EC 2.4.2.28). Catalysed by purine-nucleoside/S-methyl-5'-thioadenosine phosphorylase / adenosine deaminase: AZF00_14140.
6. S-Methyl-5-thio-D-ribose 1-phosphate <=> S-Methyl-5-thio-D-ribulose 1-phosphate (R04420, EC 5.3.1.23). Catalysed by methylthioribose-1-phosphate isomerase: AZF00_04810.
7. S-Methyl-5-thio-D-ribulose 1-phosphate => 2,3-Diketo-5-methylthiopentyl-1-phosphate. S-Methyl-5-thio-D-ribulose 1-phosphate <=> 2,3-Diketo-5-methylthiopentyl-1-phosphate + H2O (R07392, EC 4.2.1.109). Catalysed by methylthioribulose-1-phosphate dehydratase: AZF00_04805.
8. 2,3-Diketo-5-methylthiopentyl-1-phosphate => 2-Hydroxy-3-keto-5-methylthiopentenyl-1-phosphate. Reaction R07393.
9. 2-Hydroxy-3-keto-5-methylthiopentenyl-1-phosphate => 1,2-Dihydroxy-5-(methylthio)pent-1-en-3-one. Reaction R07394.
Alternative to steps 8-9: 2,3-Diketo-5-methylthiopentyl-1-phosphate => 1,2-Dihydroxy-5-(methylthio)pent-1-en-3-one. 2,3-Diketo-5-methylthiopentyl-1-phosphate + H2O <=> 1,2-Dihydroxy-5-(methylthio)pent-1-en-3-one + Orthophosphate (R07395, EC 3.1.3.77). Catalysed by enolase-phosphatase E1: AZF00_04795.
10. 1,2-Dihydroxy-5-(methylthio)pent-1-en-3-one => 4-Methylthio-2-oxobutanoic acid. 1,2-Dihydroxy-5-(methylthio)pent-1-en-3-one + Oxygen <=> 4-Methylthio-2-oxobutanoic acid + Formate (R07364, EC 1.13.11.54). Catalysed by 1,2-dihydroxy-3-keto-5-methylthiopentene dioxygenase: AZF00_04800.
11. 4-Methylthio-2-oxobutanoic acid => L-Methionine. Reaction R07396 or R12507.

[Methionine biosynthesis, aspartate => homoserine => methionine (module M00017, partly present)]
1. L-Aspartate => 4-Phospho-L-aspartate. ATP + L-Aspartate <=> ADP + 4-Phospho-L-aspartate (R00480, EC 2.7.2.4). Catalysed by aspartate kinase: AZF00_00240, AZF00_06335.
2. 4-Phospho-L-aspartate => L-Aspartate 4-semialdehyde. L-Aspartate 4-semialdehyde + Orthophosphate + NADP+ <=> 4-Phospho-L-aspartate + NADPH + H+ (R02291, EC 1.2.1.11). Catalysed by aspartate-semialdehyde dehydrogenase: AZF00_10545, AZF00_10550.
3. L-Aspartate 4-semialdehyde <=> L-Homoserine. L-Homoserine + NAD+ <=> L-Aspartate 4-semialdehyde + NADH + H+ (R01773, EC 1.1.1.3). Catalysed by homoserine dehydrogenase: AZF00_10295. Alternatively: L-Homoserine + NADP+ <=> L-Aspartate 4-semialdehyde + NADPH + H+ (R01775, EC 1.1.1.3). Catalysed by homoserine dehydrogenase: AZF00_10295.
4. L-Homoserine <=> O-Succinyl-L-homoserine. Succinyl-CoA + L-Homoserine <=> CoA + O-Succinyl-L-homoserine (R01777, EC 2.3.1.46). Catalysed by homoserine O-acetyltransferase/O-succinyltransferase: metX (AZF00_17410).
5. O-Succinyl-L-homoserine => L-Cystathionine. Reaction R03260.
6. From the product of step 3: L-Homoserine => O-Phospho-L-homoserine. Reaction R01771.
7. O-Phospho-L-homoserine => L-Cystathionine. Reaction R13363.
8. L-Cystathionine => L-Homocysteine. Reaction R01286.
9. L-Homocysteine => L-Methionine. 5-Methyltetrahydrofolate + L-Homocysteine <=> Tetrahydrofolate + L-Methionine (R00946, EC 2.1.1.13). Catalysed by 5-methyltetrahydrofolate--homocysteine methyltransferase: AZF00_09300.

[Methionine degradation (module M00035, partly present)]
1. L-Methionine => S-Adenosyl-L-methionine. Reaction R00177 (AZF00_01320), as in step 1 of module M00034.
2. S-Adenosyl-L-methionine => S-Adenosyl-L-homocysteine. S-Adenosyl-L-methionine + DNA cytosine <=> S-Adenosyl-L-homocysteine + 5-Methylcytosine in DNA (R04858, EC 2.1.1.37). Catalysed by DNA (cytosine-5)-methyltransferase 1: AZF00_03015.
3. S-Adenosyl-L-homocysteine => L-Homocysteine. S-Adenosyl-L-homocysteine + H2O <=> Adenosine + L-Homocysteine (R00192, EC 3.13.2.1). Catalysed by adenosylhomocysteinase: AZF00_01310.
4. L-Serine + L-Homocysteine => L-Cystathionine. Reaction R01290.

[Further reactions]
Methanethiol => L-Methionine. O-Acetyl-L-homoserine + Methanethiol <=> L-Methionine + Acetate (R00651, EC 2.5.1.49). Catalysed by O-acetylhomoserine (thiol)-lyase: AZF00_12205.
5'-Methylthioadenosine => 5'-S-Methyl-5'-thioinosine. 5'-Methylthioadenosine + H2O <=> 5'-S-Methyl-5'-thioinosine + Ammonia (R09660, EC 3.5.4.31). Catalysed by 5-methylthioadenosine/S-adenosylhomocysteine deaminase: AZF00_06515.
5'-S-Methyl-5'-thioinosine => S-Methyl-5-thio-D-ribose 1-phosphate. 5'-S-Methyl-5'-thioinosine + Orthophosphate <=> Hypoxanthine + S-Methyl-5-thio-D-ribose 1-phosphate (R09668, EC 2.4.2.44). Catalysed by 5'-methylthioinosine phosphorylase: AZF00_07850.
1,2-Dihydroxy-5-(methylthio)pent-1-en-3-one => 3-(Methylthio)propanoate. 1,2-Dihydroxy-5-(methylthio)pent-1-en-3-one + Oxygen <=> 3-(Methylthio)propanoate + Formate + CO (R07363, EC 1.13.11.53). Catalysed by 1,2-dihydroxy-3-keto-5-methylthiopentene dioxygenase: AZF00_04800.
S-Inosyl-L-homocysteine => S-Adenosyl-L-homocysteine. S-Adenosyl-L-homocysteine + H2O <=> S-Inosyl-L-homocysteine + Ammonia (R00193, EC 3.5.4.28). Catalysed by 5-methylthioadenosine/S-adenosylhomocysteine deaminase: AZF00_06515.
L-Homoserine => O-Acetyl-L-homoserine. Acetyl-CoA + L-Homoserine <=> CoA + O-Acetyl-L-homoserine (R01776, EC 2.3.1.31). Catalysed by homoserine O-acetyltransferase/O-succinyltransferase: metX.
O-Acetyl-L-homoserine => L-Homocysteine. O-Acetyl-L-homoserine + Hydrogen sulfide <=> L-Homocysteine + Acetate (R01287, EC 2.5.1.49). Catalysed by O-acetylhomoserine (thiol)-lyase: AZF00_12205.
O-Acetyl-L-homoserine => L-Homocysteine. O-Acetyl-L-homoserine + Thiosulfate + Thioredoxin + H+ <=> L-Homocysteine + Sulfite + Thioredoxin disulfide + Acetate (R02026). Catalysed by O-acetylhomoserine (thiol)-lyase: AZF00_12205.
2-Oxobutanoate <=> (S)-2-Aminobutanoate. (S)-2-Aminobutanoate + 2-Oxoglutarate <=> 2-Oxobutanoate + L-Glutamate (R10991, EC 2.6.1.42). Catalysed by branched-chain amino acid aminotransferase: AZF00_17610.
(S)-2-Aminobutanoate => gamma-L-Glutamyl-L-2-aminobutyrate. ATP + L-Glutamate + (S)-2-Aminobutanoate <=> ADP + Orthophosphate + gamma-L-Glutamyl-L-2-aminobutyrate (R10993, EC 6.3.2.2). Catalysed by glutamate---cysteine ligase: AZF00_00400.
O-Succinyl-L-homoserine => L-Homocysteine. O-Succinyl-L-homoserine + Hydrogen sulfide <=> L-Homocysteine + Succinate (R01288, EC 2.5.1.-). Catalysed by O-succinylhomoserine sulfhydrylase: AZF00_10490.
Mercaptopyruvate => Pyruvate. Mercaptopyruvate + Thioredoxin <=> Hydrogen sulfide + Pyruvate + Thioredoxin disulfide (R03105, EC 2.8.1.2). Catalysed by thiosulfate/3-mercaptopyruvate sulfurtransferase: AZF00_03580.
D-Cysteine => Pyruvate. D-Cysteine + H2O <=> Hydrogen sulfide + Ammonia + Pyruvate (R01874, EC 4.4.1.15). Catalysed by D-cysteine desulfhydrase: AZF00_08095.
O-Phospho-L-serine <=> 3-Phosphonooxypyruvate. O-Phospho-L-serine + 2-Oxoglutarate <=> 3-Phosphonooxypyruvate + L-Glutamate (R04173, EC 2.6.1.52). Catalysed by phosphoserine aminotransferase: AZF00_06525.
3-Phosphonooxypyruvate <=> 3-Phospho-D-glycerate. 3-Phospho-D-glycerate + NAD+ <=> 3-Phosphonooxypyruvate + NADH + H+ (R01513, EC 1.1.1.95). Catalysed by D-3-phosphoglycerate dehydrogenase / 2-oxoglutarate reductase: AZF00_09420, AZF00_16645.
O-Phospho-L-serine => L-Cysteine. O-Phospho-L-serine + Hydrogen sulfide <=> L-Cysteine + Orthophosphate (R07274, EC 2.5.1.47). Catalysed by cysteine synthase: AZF00_04840, AZF00_07755.
O-Acetyl-L-serine => S-Sulfo-L-cysteine. O-Acetyl-L-serine + Thiosulfate <=> S-Sulfo-L-cysteine + Acetate (R03132, EC 2.5.1.144). Catalysed by S-sulfo-L-cysteine synthase (O-acetyl-L-serine-dependent): AZF00_07220.
(2R)-3-Sulfolactate <=> 3-Sulfopyruvate. (2R)-3-Sulfolactate + NAD+ <=> 3-Sulfopyruvate + NADH + H+ (R07136, EC 1.1.1.37). Catalysed by malate dehydrogenase: AZF00_10720.

[Modules complete in this genome]
Cysteine biosynthesis, serine => cysteine (M00021)
